Drug metabolism - cytochrome P450 in Elizabethkingia ursingii
Subsystem of 1756150.10 (emmamglass/ProbioticsAndWomensHealth), a genome-scale metabolic model of Elizabethkingia ursingii. It holds 4 reactions and 7 genes.
The model file names no subsystems; reactions are grouped by the subsystem or pathway that their identifiers have in BiGG, VMH, KEGG or MetaCyc, so a group may be only a fragment of its pathway.
The model names genes by KEGG entries, such as mrm:A7982_02346. These are probably homologs, not this organism's own genes.

1. 4-Glutathionyl Cyclophosphamide Hydrolase, EC 2.5.1.18
   Aldophosphamide + GSH ⇌ 4-Glutathionyl cyclophosphamide + H2O  (cytosol)
   Genes: mrm:A7982_02346

2. 2-phenyl-1,3-propanediol monocarbamate:NAD+ oxidoreductase, EC 1.1.1.1
   2-Phenyl-1,3-propanediol monocarbamate + NAD ⇌ 3-Carbamoyl-2-phenylpropionaldehyde + NADH + H+  (cytosol)
   Genes: clac:EG342_11865 or bcf:bcf_17305 or lfu:HR49_11570 or btk:BT9727_3273 or hya:HY04AAS1_1631 or eao:BD94_3066

3. 4-hydroxy-5-phenyltetrahydro-1,3-oxazin-2-one:NAD+ oxidoreductase, EC 1.1.1.1
   4-Hydroxy-5-phenyltetrahydro-1,3-oxazin-2-one + NAD → 5-Phenyl-1,3-oxazinane-2,4-dione + NADH + H+  (cytosol)
   Genes: clac:EG342_11865 or bcf:bcf_17305 or lfu:HR49_11570 or btk:BT9727_3273 or hya:HY04AAS1_1631 or eao:BD94_3066

4. alcophosphamide:NAD+ oxidoreductase, EC 1.1.1.1
   NADH + H+ + Aldophosphamide ⇌ Alcophosphamide + NAD  (cytosol)
   Genes: clac:EG342_11865 or bcf:bcf_17305 or lfu:HR49_11570 or btk:BT9727_3273 or hya:HY04AAS1_1631 or eao:BD94_3066

Genes: mrm:A7982_02346, clac:EG342_11865, bcf:bcf_17305, lfu:HR49_11570, btk:BT9727_3273, hya:HY04AAS1_1631, eao:BD94_3066